Organism: Homo sapiens

Predicted complexes listed under this subunit:
1. [this subunit], CEP250 [hu.MAP3]
2. [this subunit], CEP250, NUP58 [hu.MAP3]
3. [this subunit], NUP58, NUP62CL [hu.MAP2]
4. TET3, CTAG1A, [this subunit], NUP62CL [hu.MAP3]
5. NUP62, EEA1, [this subunit], NUP58, NUP62CL [hu.MAP2]
6. TET3, CTAG1A, [this subunit], NUP58, NUP62CL [hu.MAP3]
7. TET3, CTAG1A, [this subunit], CEP250, NUP58, NUP62CL [hu.MAP3]
8. CCDC22, NUP62, BLOC1S2, [this subunit], DTNBP1, BLOC1S6, WASHC3 [Compleat, NetworkBlast]

Subunit: NUP54